Organism: Trochodendron aralioides
Source: MapMan bin assignment (PLAZA 5.0)

Genes assigned to this bin (1):
- TAR629G0151

MapMan bin: Coenzyme metabolism > pyridoxalphosphate biosynthesis > salvage biosynthetic pathway > pyridoxal kinase (SNO1/SOS4)
Identifier: 7.7.2.1
Parent bin: Coenzyme metabolism > pyridoxalphosphate biosynthesis > salvage biosynthetic pathway
